Formaldehyde degradation in Paraburkholderia sprentiae WSM5005

Class: One-carbon metabolism. Proteins placed by automatic annotation (unreviewed entries).

Sub-pathway: formate from formaldehyde (H(4)MPT route)
Step 3 of 5: methenyltetrahydromethanopterin cyclohydrolase (EC 3.5.4.27). Genes: mch (BJG93_19395, A0A1I9YMV6)
  5,10-methenyl-5,6,7,8-tetrahydromethanopterin + H2O = N(5)-formyl-5,6,7,8-tetrahydromethanopterin + H(+) [RHEA:19053]
Step 4 of 5: formylmethanofuran--tetrahydromethanopterin N-formyltransferase (EC 2.3.1.101). Genes: ffsA (BJG93_19520, A0A1I9YMX9)
  N-formylmethanofuran + 5,6,7,8-tetrahydromethanopterin + H(+) = N(5)-formyl-5,6,7,8-tetrahydromethanopterin + methanofuran [RHEA:18061]
